Folate biosynthesis in Rhizobium johnstonii 3841

Genome GCF_000009265.1 (Alphaproteobacteria); 7 of 9 orthologous groups present.

- FolE, GTP cyclohydrolase I (COG0302; EC 3.5.4.16): RL_RS13045 (WP_011652087.1, 204 aa), RL_RS35755 (WP_011649331.1, 202 aa)
  GTP + H2O = 7,8-dihydroneopterin 3'-triphosphate + formate + H(+)
- PhoA, Alkaline phosphatase (COG1785; EC 3.1.3.1): RL_RS24250 (WP_011654044.1, 584 aa)
  a phosphate monoester + H2O = an alcohol + phosphate
- FolB, Dihydroneopterin aldolase (COG1539; EC 4.1.2.25): RL_RS13675 (WP_003540148.1, 121 aa)
  7,8-dihydroneopterin = 6-hydroxymethyl-7,8-dihydropterin + glycolaldehyde
- FolK, 7,8-dihydro-6-hydroxymethylpterin-pyrophosphokinase (COG0801; EC 2.7.6.3): RL_RS13670 (WP_011652188.1, 172 aa)
  6-hydroxymethyl-7,8-dihydropterin + ATP = (7,8-dihydropterin-6-yl)methyl diphosphate + AMP + H(+)
- FolP, Dihydropteroate synthase (COG0294; EC 2.5.1.15): RL_RS13680 (WP_011652189.1, 289 aa)
  (7,8-dihydropterin-6-yl)methyl diphosphate + 4-aminobenzoate = 7,8-dihydropteroate + diphosphate
- FolC, Folylpolyglutamate synthase/Dihydrofolate synthase (COG0285; EC 6.3.2.12;EC 6.3.2.17): RL_RS00120 (WP_011649853.1, 450 aa)
  7,8-dihydropteroate + L-glutamate + ATP = 7,8-dihydrofolate + ADP + phosphate + H(+); (6S)-5,6,7,8-tetrahydrofolyl-(gamma-L-Glu)(n) + L-glutamate + ATP = (6S)-5,6,7,8-tetrahydrofolyl-(gamma-L-Glu)(n+1) + ADP + phosphate + H(+)
- FolA, Dihydrofolate reductase (COG0262; EC 1.5.1.3): RL_RS01595 (WP_011650109.1, 176 aa), RL_RS03070 (WP_011650369.1, 185 aa), RL_RS06345 (WP_011650944.1, 213 aa), RL_RS15400 (WP_011652496.1, 213 aa), RL_RS16775 (WP_011652754.1, 172 aa), RL_RS16900 (WP_011652777.1, 221 aa)
  (6S)-5,6,7,8-tetrahydrofolate + NADP(+) = 7,8-dihydrofolate + NADPH + H(+)
Not found in this genome: FolE2 (COG1469), NIF3 (COG0327)
